Mismatch repair - Janibacter melonis
KEGG pathway jme03430
Organism: Janibacter melonis (Prokaryotes > Bacteria > Actinomycetota > Janibacter)
Projected from a reference pathway through KEGG orthologs, so not all of it need apply to this organism.
Class: Genetic Information Processing > Replication and repair

[Genes]
* pcrA (EEW87_003475): DNA helicase PcrA [K03657; EC 5.6.2.4]
* EEW87_011105: AAA family ATPase [K03657; EC 5.6.2.4]
* EEW87_011120: AAA family ATPase [K03657; EC 5.6.2.4]
* EEW87_011610: exodeoxyribonuclease VII large subunit [K03601; EC 3.1.11.6]
* EEW87_011615: exodeoxyribonuclease VII small subunit [K03602; EC 3.1.11.6]
* ssb (EEW87_004730): single-stranded DNA-binding protein [K03111]
* EEW87_007490: single-stranded DNA-binding protein [K03111]
* ssb (EEW87_015060): single-stranded DNA-binding protein [K03111]
* dnaE (EEW87_009000): DNA polymerase III subunit alpha [K02337; EC 2.7.7.7]
* EEW87_015320: DNA polymerase III subunit beta [K02338; EC 2.7.7.7]
* EEW87_002160: DNA polymerase III subunit gamma and tau [K02343; EC 2.7.7.7]
* holA (EEW87_16445): DNA polymerase III subunit delta [K02340; EC 2.7.7.7]
* EEW87_002510: DNA polymerase III subunit delta' [K02341; EC 2.7.7.7]
* EEW87_008570: DEDD exonuclease domain-containing protein [K02342; EC 2.7.7.7]
* ligA (EEW87_010310): NAD-dependent DNA ligase LigA [K01972; EC 6.5.1.2]
